# Cell wall organisation > pectin > homogalacturonan

Organism: Carica papaya
Source: MapMan bin assignment (PLAZA 5.0)

Cell wall organisation > pectin > homogalacturonan > biosynthesis (5):
- Cpa.g.sc18.217
- Cpa.g.sc18.164
- Cpa.g.sc20.75
- Cpa.g.sc129.62
- Cpa.g.sc63.51

Cell wall organisation > pectin > homogalacturonan > modification and degradation (42):
- Cpa.g.c25723.2
- Cpa.g.sc116.68
- Cpa.g.sc116.69
- Cpa.g.sc12.174
- Cpa.g.sc14.109
- Cpa.g.sc145.12
- Cpa.g.sc145.14
- Cpa.g.sc145.20
- Cpa.g.sc146.24
- Cpa.g.sc1461.3
- Cpa.g.sc151.18
- Cpa.g.sc151.19
- Cpa.g.sc1540.1
- Cpa.g.sc1973.3
- Cpa.g.sc198.15
- Cpa.g.sc25.193
- Cpa.g.sc25.194
- Cpa.g.sc29.158
- Cpa.g.sc3.25
- Cpa.g.sc3.26
- Cpa.g.sc3.28
- Cpa.g.sc3.309
- Cpa.g.sc3.310
- Cpa.g.sc3.77
- Cpa.g.sc33.137
- Cpa.g.sc33.138
- Cpa.g.sc344.2
- Cpa.g.sc344.3
- Cpa.g.sc41.94
- Cpa.g.sc42.121
- Cpa.g.sc48.111
- Cpa.g.sc48.113
- Cpa.g.sc48.169
- Cpa.g.sc48.170
- Cpa.g.sc5.133
- Cpa.g.sc50.162
- Cpa.g.sc59.133
- Cpa.g.sc8.283
- Cpa.g.sc82.46
- Cpa.g.sc82.68
- Cpa.g.sc82.70
- Cpa.g.sc860.2

Identifier: 21.3.1
Parent bin: Cell wall organisation > pectin
Child terms with annotated genes: Cell wall organisation > pectin > homogalacturonan > biosynthesis (5); Cell wall organisation > pectin > homogalacturonan > modification and degradation (42)
